# Chromatin organisation > nucleosome remodeling > INO80 chromatin remodeling complex

Organism: Dioscorea dumetorum
Source: MapMan bin assignment (PLAZA 5.0)

Chromatin organisation > nucleosome remodeling > INO80 chromatin remodeling complex > ATPase component Ino80 (2):
- DDU096G0008
- DDU524G0006

Chromatin organisation > nucleosome remodeling > INO80 chromatin remodeling complex > component ARP5 (1):
DDU550G0930

Chromatin organisation > nucleosome remodeling > INO80 chromatin remodeling complex > component ARP8 (1):
DDU049G0170

Chromatin organisation > nucleosome remodeling > INO80 chromatin remodeling complex > component IES6 (2):
- DDU272G0057
- DDU336G0010

Chromatin organisation > nucleosome remodeling > INO80 chromatin remodeling complex > component IES2 (3):
- DDU256G0396
- DDU526G0166
- DDU840G0010

Identifier: 12.4.3
Parent bin: Chromatin organisation > nucleosome remodeling
Child terms with annotated genes: Chromatin organisation > nucleosome remodeling > INO80 chromatin remodeling complex > ATPase component Ino80 (2); Chromatin organisation > nucleosome remodeling > INO80 chromatin remodeling complex > component ARP5 (1); Chromatin organisation > nucleosome remodeling > INO80 chromatin remodeling complex > component ARP8 (1); Chromatin organisation > nucleosome remodeling > INO80 chromatin remodeling complex > component IES6 (2); Chromatin organisation > nucleosome remodeling > INO80 chromatin remodeling complex > component IES2 (3)
